L-tryptophan biosynthesis in Alteraurantiacibacter aestuarii

Class: Amino-acid biosynthesis. Proteins placed by automatic annotation (unreviewed entries).

Sub-pathway: L-tryptophan from chorismate
Step 3 of 5: phosphoribosylanthranilate isomerase (EC 5.3.1.24). Genes: trpF (GRI32_03050, A0A844ZL26)
  N-(5-phospho-beta-D-ribosyl)anthranilate = 1-(2-carboxyphenylamino)-1-deoxy-D-ribulose 5-phosphate [RHEA:21540]
Step 5 of 5: tryptophan synthase (EC 4.2.1.20). Genes: trpB (GRI32_03055, A0A844ZGT2), trpA (GRI32_03060, A0A844ZKB7)
  (1S,2R)-1-C-(indol-3-yl)glycerol 3-phosphate + L-serine = D-glyceraldehyde 3-phosphate + L-tryptophan + H2O [RHEA:10532]
